Organism: Phalaenopsis equestris
Source: PlantRegMap

Genes with the motif in their promoter (525):
PEQU_28539, PEQU_06050, PEQU_26336, PEQU_28290, PEQU_39178, PEQU_09564, PEQU_36400, PEQU_21038, PEQU_00986, PEQU_34273, PEQU_30651, PEQU_13699, PEQU_26905, PEQU_20070, PEQU_00755, PEQU_28901, PEQU_39387, PEQU_38423, PEQU_00075, PEQU_17778, PEQU_32630, PEQU_11042, PEQU_18431, PEQU_16819, PEQU_00589,
PEQU_08632, PEQU_29515, PEQU_02324, PEQU_34107, PEQU_16959, PEQU_39238, PEQU_35852, PEQU_32071, PEQU_40721, PEQU_11888, PEQU_00550, PEQU_06915, PEQU_24102, PEQU_35329, PEQU_13339, PEQU_29223, PEQU_01861, PEQU_19629, PEQU_29540, PEQU_03285, PEQU_11572, PEQU_42257, PEQU_03218, PEQU_07198, PEQU_13146,
PEQU_05385, PEQU_22471, PEQU_26338, PEQU_23184, PEQU_03036, PEQU_31881, PEQU_18936, PEQU_35131, PEQU_20649, PEQU_29780, PEQU_24591, PEQU_11331, PEQU_33654, PEQU_38799, PEQU_11220, PEQU_18877, PEQU_04750, PEQU_10035, PEQU_39731, PEQU_20180, PEQU_34013, PEQU_32150, PEQU_35959, PEQU_02235, PEQU_37394,
PEQU_09504, PEQU_37149, PEQU_27121, PEQU_41672, PEQU_10259, PEQU_38163, PEQU_18378, PEQU_27011, PEQU_15375, PEQU_17922, PEQU_01924, PEQU_39473, PEQU_08948, PEQU_23971, PEQU_31685, PEQU_09598, PEQU_35274, PEQU_11180, PEQU_17564, PEQU_40212, PEQU_17158, PEQU_12789, PEQU_16647, PEQU_06661, PEQU_29622,
PEQU_10291, PEQU_36357, PEQU_24394, PEQU_06108, PEQU_15776, PEQU_11062, PEQU_01938, PEQU_19422, PEQU_04640, PEQU_16145, PEQU_30392, PEQU_13327, PEQU_29419, PEQU_21046, PEQU_28406, PEQU_10266, PEQU_21533, PEQU_23989, PEQU_12878, PEQU_33821, PEQU_18080, PEQU_22341, PEQU_32140, PEQU_34041, PEQU_37536,
PEQU_37585, PEQU_08947, PEQU_33614, PEQU_10755, PEQU_36384, PEQU_26565, PEQU_10865, PEQU_31286, PEQU_34495, PEQU_21374, PEQU_10502, PEQU_19927, PEQU_02236, PEQU_02370, PEQU_05390, PEQU_26583, PEQU_26910, PEQU_08356, PEQU_06491, PEQU_34722, PEQU_14005, PEQU_37129, PEQU_13805, PEQU_29958, PEQU_24187,
PEQU_07414, PEQU_14552, PEQU_39714, PEQU_19204, PEQU_35647, PEQU_13367, PEQU_27943, PEQU_20097, PEQU_27105, PEQU_01878, PEQU_10937, PEQU_06649, PEQU_33087, PEQU_35991, PEQU_05474, PEQU_22720, PEQU_25541, PEQU_41929, PEQU_30837, PEQU_19561, PEQU_03738, PEQU_14060, PEQU_39981, PEQU_37690, PEQU_16805,
PEQU_28667, PEQU_20939, PEQU_23098, PEQU_14378, PEQU_05368, PEQU_23100, PEQU_01794, PEQU_13993, PEQU_21281, PEQU_05455, PEQU_26723, PEQU_11264, PEQU_09517, PEQU_38590, PEQU_17566, PEQU_30334, PEQU_02831, PEQU_11166, PEQU_03376, PEQU_34049, PEQU_23003, PEQU_38866, PEQU_31684, PEQU_13703, PEQU_12554,
PEQU_26244, PEQU_14152, PEQU_05484, PEQU_07210, PEQU_31051, PEQU_11352, PEQU_36613, PEQU_19995, PEQU_24770, PEQU_00054, PEQU_32697, PEQU_25749, PEQU_01578, PEQU_40166, PEQU_34802, PEQU_03719, PEQU_29810, PEQU_02768, PEQU_03037, PEQU_08840, PEQU_10077, PEQU_05882, PEQU_11420, PEQU_34073, PEQU_05023,
PEQU_07068, PEQU_29428, PEQU_10731, PEQU_20515, PEQU_36677, PEQU_00255, PEQU_01872, PEQU_18192, PEQU_31106, PEQU_00440, PEQU_08590, PEQU_10155, PEQU_26152, PEQU_31159, PEQU_24830, PEQU_27942, PEQU_09957, PEQU_37290, PEQU_19444, PEQU_09311, PEQU_31686, PEQU_12249, PEQU_04467, PEQU_10117, PEQU_34459,
PEQU_33603, PEQU_23671, PEQU_03221, PEQU_01682, PEQU_40450, PEQU_40905, PEQU_24306, PEQU_25106, PEQU_39085, PEQU_09868, PEQU_39269, PEQU_37147, PEQU_37548, PEQU_11254, PEQU_31742, PEQU_31797, PEQU_25531, PEQU_39691, PEQU_16541, PEQU_19294, PEQU_08187, PEQU_13911, PEQU_31013, PEQU_21096, PEQU_17989,
PEQU_41321, PEQU_12314, PEQU_36735, PEQU_30801, PEQU_33889, PEQU_28027, PEQU_19552, PEQU_07685, PEQU_32948, PEQU_10354, PEQU_18576, PEQU_02800, PEQU_23331, PEQU_22841, PEQU_21700, PEQU_04222, PEQU_19292, PEQU_18617, PEQU_12193, PEQU_23150, PEQU_39173, PEQU_01130, PEQU_14522, PEQU_16702, PEQU_00575,
PEQU_11033, PEQU_35410, PEQU_21913, PEQU_38980, PEQU_00651, PEQU_00677, PEQU_15454, PEQU_37992, PEQU_00927, PEQU_32585, PEQU_25482, PEQU_19003, PEQU_41373, PEQU_12136, PEQU_25788, PEQU_05515, PEQU_09186, PEQU_07910, PEQU_33224, PEQU_14606, PEQU_21246, PEQU_31549, PEQU_27256, PEQU_37875, PEQU_33962,
PEQU_06447, PEQU_11123, PEQU_07034, PEQU_22294, PEQU_13426, PEQU_38863, PEQU_32334, PEQU_37168, PEQU_14012, PEQU_16067, PEQU_36612, PEQU_14369, PEQU_27926, PEQU_02213, PEQU_29675, PEQU_17275, PEQU_13084, PEQU_05674, PEQU_39707, PEQU_13951, PEQU_15192, PEQU_27520, PEQU_09609, PEQU_24551, PEQU_28421,
PEQU_09597, PEQU_38193, PEQU_13230, PEQU_04129, PEQU_08644, PEQU_36709, PEQU_12996, PEQU_07828, PEQU_08192, PEQU_32579, PEQU_01054, PEQU_22923, PEQU_12518, PEQU_24154, PEQU_01961, PEQU_16351, PEQU_27878, PEQU_05432, PEQU_41742, PEQU_17523, PEQU_20899, PEQU_32897, PEQU_00524, PEQU_31552, PEQU_04404,
PEQU_14678, PEQU_10205, PEQU_36269, PEQU_26332, PEQU_30871, PEQU_02772, PEQU_15393, PEQU_11442, PEQU_37476, PEQU_35703, PEQU_02344, PEQU_39920, PEQU_33811, PEQU_09258, PEQU_11874, PEQU_01796, PEQU_37539, PEQU_06341, PEQU_29917, PEQU_22324, PEQU_17465, PEQU_00864, PEQU_40117, PEQU_17013, PEQU_00884,
PEQU_07578, PEQU_00684, PEQU_29684, PEQU_06667, PEQU_01389, PEQU_16291, PEQU_08878, PEQU_00148, PEQU_19000, PEQU_04103, PEQU_38798, PEQU_09195, PEQU_17759, PEQU_20942, PEQU_29748, PEQU_23754, PEQU_21501, PEQU_26833, PEQU_13509, PEQU_25245, PEQU_04168, PEQU_35402, PEQU_02822, PEQU_27676, PEQU_36171,
PEQU_37366, PEQU_03275, PEQU_32281, PEQU_02340, PEQU_39328, PEQU_03635, PEQU_15160, PEQU_02181, PEQU_26824, PEQU_38629, PEQU_25320, PEQU_26480, PEQU_12876, PEQU_33317, PEQU_14338, PEQU_15778, PEQU_36375, PEQU_24127, PEQU_40734, PEQU_09036, PEQU_25503, PEQU_12762, PEQU_33804, PEQU_38266, PEQU_20114,
PEQU_19449, PEQU_19316, PEQU_15902, PEQU_05869, PEQU_04207, PEQU_00569, PEQU_05954, PEQU_04549, PEQU_19724, PEQU_05679, PEQU_04679, PEQU_41341, PEQU_10900, PEQU_27536, PEQU_17368, PEQU_05690, PEQU_22295, PEQU_18349, PEQU_03171, PEQU_20762, PEQU_01665, PEQU_11991, PEQU_19554, PEQU_39967, PEQU_30561,
PEQU_41483, PEQU_11558, PEQU_17855, PEQU_18884, PEQU_00594, PEQU_35045, PEQU_38415, PEQU_26102, PEQU_24594, PEQU_12625, PEQU_00915, PEQU_13725, PEQU_38315, PEQU_22946, PEQU_09852, PEQU_29859, PEQU_10183, PEQU_28789, PEQU_29427, PEQU_32003, PEQU_05736, PEQU_23678, PEQU_25849, PEQU_36008, PEQU_05626,
PEQU_35412, PEQU_01916, PEQU_41368, PEQU_04698, PEQU_37546, PEQU_24257, PEQU_30993, PEQU_07567, PEQU_16235, PEQU_03531, PEQU_22442, PEQU_09994, PEQU_05586, PEQU_15445, PEQU_02945, PEQU_13973, PEQU_03727, PEQU_01610, PEQU_03818, PEQU_27075, PEQU_11784, PEQU_15922, PEQU_18315, PEQU_11142, PEQU_08730

Regulon: PEQU_17243 targets
